One subsystem of Corynebacterium-Pseudopelargi (paromita98/RECONSTRUCTION-OF-GENOME-SCALE-METABOLIC-MODEL), a genome-scale metabolic model of Corynebacterium pseudopelargi: 7 reactions.

1. glycerol-3-phosphate dehydrogenase (menaquinone 7), EC 1.1.5.3
   Glycerol-3-phosphate + Menaquinone 7 → Glycerone-phosphate + mql7  (cytosol)

2. sn-glycerol 3-phosphate:ubiquinone-8 oxidoreductase, EC 1.1.5.3
   Glycerol-3-phosphate + Ubiquinone-8 → Glycerone-phosphate + Ubiquinol-8  (cytosol)

3. glycerol-3-phosphate dehydrogenase (menaquinone-8), EC 1.1.5.3
   Glycerol-3-phosphate + Menaquinone 8 → Glycerone-phosphate + Menaquinol 8  (cytosol)

4. anaerobic glycerol-3-phosphate dehydrogenase, EC 1.1.5.3
   Glycerol-3-phosphate + 2-Demethylmenaquinone 8 → Glycerone-phosphate + 2-Demethylmenaquinol 8  (cytosol)

5. glycerol-3-phosphate dehydrogenase (methylmenaquinone 7), EC 1.1.5.3
   Glycerol-3-phosphate + methylmenaquinone 7 → Glycerone-phosphate + methymenaquinol 7  (cytosol)

6. sn-glycerol 3-phosphate:ubiquinone oxidoreductase, EC 1.1.5.3
   Glycerol-3-phosphate + Q → Glycerone-phosphate + QH2  (cytosol)

7. sn-glycerol 3-phosphate:quinone oxidoreductase, EC 1.1.5.3
   Glycerol-3-phosphate + Chinone → Glycerone-phosphate + Quinol  (cytosol)

Subsystem: glycerol-3-phosphate to cytochrome bo oxidase electron transfer